# Vesicle trafficking > ER export trafficking > Coat protein II (COPII) coatomer machinery > coat protein complex > scaffolding component Sec13

Organism: Setaria viridis
Source: MapMan bin assignment (PLAZA 5.0)

Genes assigned to this bin (3):
- LOC117843531 (protein transport protein SEC13 homolog B)
- LOC117855992 (protein transport protein SEC13 homolog A)
- LOC117844879 (protein transport protein SEC13 homolog A)

Identifier: 22.1.1.1.1
Parent bin: Vesicle trafficking > ER export trafficking > Coat protein II (COPII) coatomer machinery > coat protein complex
